One subsystem of EMBL GEMs Asticcacaulis benevestitus DSM 16100 ATCC BAA 896, a genome-scale metabolic model of Asticcacaulis benevestitus DSM 16100 ATCC BAA 896: 4 reactions and 4 genes.
The model file names no subsystems; reactions are grouped by the subsystem or pathway that their identifiers have in BiGG, VMH, KEGG or MetaCyc, so a group may be only a fragment of its pathway.

1. Glycine C acetyltransferase  irreversible, EC 2.3.1.37
   L-2-Amino-3-oxobutanoate + Coenzyme A => Acetyl-CoA + Glycine  (cytosol)
   Genes: WP_018082156.1

2. HSDx, EC 1.1.1.3
   L-Homoserine + Nicotinamide adenine dinucleotide <=> L-Aspartate 4-semialdehyde + H+ + Nicotinamide adenine dinucleotide - reduced  (cytosol)
   Genes: WP_018081625.1

3. L-allo-Threonine Aldolase, EC 4.1.2.5
   L-Allo-threonine => Acetaldehyde + Glycine  (cytosol)
   Genes: WP_018080263.1 or WP_018081342.1

4. Threonine aldolase, EC 4.1.2.5
   L-Threonine => Acetaldehyde + Glycine  (cytosol)
   Genes: WP_018080263.1 or WP_018081342.1

Genes: WP_018082156.1, WP_018081625.1, WP_018080263.1, WP_018081342.1

Subsystem: Glycine, serine, alanine, and threonine metabolism